L-kynurenine degradation in Pedobacter caeni

Class: Amino-acid degradation. Proteins placed by automatic annotation (unreviewed entries).

Sub-pathway: L-alanine and anthranilate from L-kynurenine
Step 1 of 1: kynureninase (EC 3.7.1.3). Genes: kynU (SAMN04488522_1011354, A0A1M4WR75)
  L-kynurenine + H2O = anthranilate + L-alanine + H(+) [RHEA:16813]
  3-hydroxy-L-kynurenine + H2O = 3-hydroxyanthranilate + L-alanine + H(+) [RHEA:25143]
